# RNA biosynthesis > RNA polymerase II-dependent transcription > transcription co-activation > TFIId complex > TATA-box-binding component

Organism: Zea mays
Source: MapMan bin assignment (PLAZA 5.0)

Genes assigned to this bin (4):
LOC103631568, LOC542240, LOC542241, Zm00001eb220320

Identifier: 15.3.4.2.1
Parent bin: RNA biosynthesis > RNA polymerase II-dependent transcription > transcription co-activation > TFIId complex
